Organism: Spirodela polyrhiza
Source: MapMan bin assignment (MapMan store resource 545)

Genes assigned to this bin (1):
- spipo13g0048400

MapMan bin: External stimuli response > light > red/far red light > transcriptional regulator (PIF)
Identifier: 26.1.1.8
Parent bin: External stimuli response > light > red/far red light
